MapMan bin: Amino acid metabolism > biosynthesis > pyruvate family > pyruvate-derived amino acids > ketol-acid reductoisomerase
Species: Eragrostis curvula
Database: MapMan bin assignment (PLAZA 5.0)
Identifier: 4.1.3.2.2
Parent bin: Amino acid metabolism > biosynthesis > pyruvate family > pyruvate-derived amino acids

Genes assigned to this bin (3):
- EJB05_36400
- EJB05_36444
- EJB05_17642
